Organism: Acer truncatum
Source: MapMan bin assignment (PLAZA 5.0)

Component GCN5/ADA4 (1):
Atru.chr5.1554

Component ADA2 (2):
Atru.chr1.2324, Atru.chr6.3379

Component ADA3 (3):
Atru.chr12.1021, Atru.chr3.3258, Atru.chr7.1642_Atru.chr7.1643

Component SGF29 (1):
Atru.chr6.2434

MapMan bin: RNA biosynthesis > RNA polymerase II-dependent transcription > transcription co-activation > SAGA complex > HAT histone acetyltransferase module
Identifier: 15.3.4.3.1
Parent bin: RNA biosynthesis > RNA polymerase II-dependent transcription > transcription co-activation > SAGA complex
Child terms with annotated genes: RNA biosynthesis > RNA polymerase II-dependent transcription > transcription co-activation > SAGA complex > HAT histone acetyltransferase module > component GCN5/ADA4 (1); RNA biosynthesis > RNA polymerase II-dependent transcription > transcription co-activation > SAGA complex > HAT histone acetyltransferase module > component ADA2 (2); RNA biosynthesis > RNA polymerase II-dependent transcription > transcription co-activation > SAGA complex > HAT histone acetyltransferase module > component ADA3 (3); RNA biosynthesis > RNA polymerase II-dependent transcription > transcription co-activation > SAGA complex > HAT histone acetyltransferase module > component SGF29 (1)
